One subsystem of Prubens (Penicillium-GEMs), a genome-scale metabolic model of Penicillium rubens: 3 reactions and 3 genes.
The model file names no subsystems; reactions are grouped by the subsystem or pathway that their identifiers have in BiGG, VMH, KEGG or MetaCyc, so a group may be only a fragment of its pathway.

1. Polyamine oxidase
   H2O + oxygen + N1-acetylspermine => 3-aminopropanal + hydrogen peroxide + N1-acetylspermidine  (CCO-CYTOSOL)
   Genes: PCH_Pc18g02250

2. no name ENZRXN-15804
   H2O + oxygen + N1-acetylspermidine => 3-acetamidopropanal + putrescine + hydrogen peroxide  (CCO-CYTOSOL)
   Genes: N7525_002660 [PCH_Pc13g13670]

3. no name SPERMACTRAN-ENZRXN
   spermidine + acetyl-CoA => H+ + N1-acetylspermidine + CoA  (CCO-CYTOSOL)
   Genes: PCH_Pc22g13650

Genes: PCH_Pc18g02250, PCH_Pc22g13650, N7525_002660

Subsystem: spermine and spermidine degradation I